L-phenylalanine biosynthesis in Mycobacterium sherrisii

Class: Amino-acid biosynthesis. Proteins placed by automatic annotation (unreviewed entries).

Sub-pathway: phenylpyruvate from prephenate
Step 1 of 1: prephenate dehydratase (EC 4.2.1.51). Genes: pheA (BHQ21_17235, A0A1E3SSY1)
  prephenate + H(+) = 3-phenylpyruvate + CO2 + H2O [RHEA:21648]
